A KEGG organism pathway
Organism: Alkalicoccobacillus gibsonii (Prokaryotes > Bacteria > Bacilli > Alkalicoccobacillus)
Genes are placed on KEGG's reference pathway by orthology. The organism may not use every step.

Interactions and regulation (reference wiring, genes placed by orthology)
* Key: -> activation, -| inhibition, => induced expression, =| repressed expression, --- binding, -+- dissociation, ..> indirect effect, -/- lost interaction, ... state change.
* BGM20_13545 [dltD] --- BGM20_13535 [dltB]
* BGM20_13540 [dltC] --- D-Alanine

Genes
* BGM20_15720: N-acetylmuramoyl-L-alanine amidase CwlD [K01448; EC 3.5.1.28]
* BGM20_05840: hypothetical protein [K01448; EC 3.5.1.28]
* BGM20_03110: N-acetylmuramoyl-L-alanine amidase [K01448; EC 3.5.1.28]
* BGM20_11950: N-acetylmuramoyl-L-alanine amidase [K01448; EC 3.5.1.28]
* BGM20_07700: N-acetylmuramoyl-L-alanine amidase [K01448; EC 3.5.1.28]
* BGM20_10610: serine protease [K04771; EC 3.4.21.107]
* BGM20_00770: serine protease [K04771; EC 3.4.21.107]
* BGM20_13530: D-alanine--poly(phosphoribitol) ligase subunit 1 [K03367; EC 6.1.1.13]
* BGM20_13535: D-alanyl-lipoteichoic acid biosynthesis protein DltB [K03739]
* BGM20_13540: D-alanine--poly(phosphoribitol) ligase subunit 2 [K14188; EC 6.1.1.13]
* BGM20_13545: D-alanyl-lipoteichoic acid biosynthesis protein DltD [K03740]
* BGM20_19380: phosphatidylglycerol lysyltransferase [K14205; EC 2.3.2.3]

Name of this pathway: Cationic antimicrobial peptide (CAMP) resistance - Alkalicoccobacillus gibsonii
KEGG pathway bgi01503
Class: Human Diseases > Drug resistance: antimicrobial
